Lysine biosynthesis in unclassified Cloacibacillus (metagenomic species pangenome msp_0846)
Subsystem of Gut microbiome atlas model msp_0846, a genome-scale metabolic model of unclassified Cloacibacillus (metagenomic species pangenome msp_0846). It holds 13 reactions.
The model file names no subsystems; reactions are grouped by the subsystem or pathway that their identifiers have in BiGG, VMH, KEGG or MetaCyc, so a group may be only a fragment of its pathway.

- 2-Oxoglutarate + L-2-Aminoadipate ⇌ L-Glutamate + 2-Oxoadipate in the cytosol. L-2-Aminoadipate:2-oxoglutarate aminotransferase (EC 2.6.1.39), no gene assigned.
- 2-Oxoglutarate + N-acetyl-LL-2,6-diaminopimelate ⇌ L-Glutamate + L-2-Acetamido-6-oxopimelate in the cytosol. Acetyl-L,L-diaminopimelate aminotransferase (EC 2.6.1.-), no gene assigned.
- 2-Oxoglutarate + N-Succinyl-L-2,6-diaminopimelate ⇌ L-Glutamate + N-Succinyl-L-2-amino-6-oxopimelate in the cytosol. N-Succinyl-L-2,6-diaminoheptanedioate:2-ocoglytarate (EC 2.6.1.17), no gene assigned.
- H2O + Acetyl-CoA + tetrahydrodipicolinate ⇌ CoA + L-2-Acetamido-6-oxopimelate in the cytosol. Acetyl-CoA:L-2,3,4,5-tetrahydrodipicolinate N2-acetyltransferase (EC 2.3.1.89), no gene assigned.
- H2O + N-acetyl-LL-2,6-diaminopimelate → Acetate + LL-2,6-Diaminopimelate in the cytosol. N6-Acetyl-LL-2,6-diaminoheptanedioate amidohydrolase (EC 3.5.1.47), no gene assigned.
- H2O + N-Succinyl-L-2,6-diaminopimelate ⇌ Succinate + LL-2,6-Diaminopimelate in the cytosol. N-Succinyl-LL-2,6-diaminoheptanedioate amidohydrolase (EC 3.5.1.18), no gene assigned.
- LL-2,6-Diaminopimelate ⇌ meso-2,6-Diaminopimelate in the cytosol. LL-2,6-Diaminoheptanedioate 2-epimerase (EC 5.1.1.7), no gene assigned.
- H2O + NADP + meso-2,6-Diaminopimelate ⇌ NADPH + NH3 + H+ + L-2-Amino-6-oxopimelate in the cytosol. meso-2,6-diaminoheptanedioate:NADP+ oxidoreductase (deaminating) (EC 1.4.1.16), no gene assigned.
- ATP + meso-2,6-Diaminopimelate + UDP-N-acetylmuramoyl-L-alanyl-D-glutamate → ADP + Phosphate + H+ + UDP-N-acetylmuramoyl-L-alanyl-D-gamma-glutamyl-meso-2-6-diaminopimelate in the cytosol. UDP-N-acetylmuramoyl-L-alanyl-D-glutamate:meso-2,6- (EC 6.3.2.13), no gene assigned.
- ATP + Ala-Ala + UDP-N-acetylmuramoyl-L-alanyl-D-gamma-glutamyl-meso-2-6-diaminopimelate → ADP + Phosphate + H+ + UDP-N-acetylmuramoyl-L-alanyl-D-glutamyl-6-carboxy-L-lysyl-D-alanyl- D-alanine in the cytosol. UDP-N-acetylmuramoyl-L-alanyl-D-glutamyl-meso-2,6- (EC 6.3.2.10, 6.3.2.15), no gene assigned.
- Homocitrate ⇌ H2O + cis-Homoaconitate in the cytosol. 2-Hydroxybutane-1,2,4-tricarboxylate hydro-lyase (EC 4.2.1.36, 4.2.1.79), no gene assigned.
- Homoisocitrate ⇌ H2O + cis-Homoaconitate in the cytosol. Homoisocitrate hydro-lyase (EC 4.2.1.36), no gene assigned.
- NADP + tetrahydrodipicolinate ⇌ NADPH + H+ + Dihydrodipicolinate in the cytosol. 2,3,4,5-Tetrahydrodipicolinate:NADP+ oxidoreductase (EC 1.3.1.26), no gene assigned.